One subsystem of EMBL GEMs Peptococcus niger DSM 20475, a genome-scale metabolic model of Peptococcus niger DSM 20475: 3 reactions and 3 genes.
The model file names no subsystems; reactions are grouped by the subsystem or pathway that their identifiers have in BiGG, VMH, KEGG or MetaCyc, so a group may be only a fragment of its pathway.

- H2O + Two linked disacharide pentapeptide and tripeptide murein units (uncrosslinked, middle of chain) => D-Alanine + Two linked disacharide tetrapeptide and tripeptide murein units (uncrosslinked, middle of chain) in the periplasm. Murein D,D-carboxypeptidase (murein5p3p) (periplasm) (EC 3.4.16.4), encoded by WP_091792353.1.
- 2 Undecaprenyl-diphospho-N-acetylmuramoyl-(N-acetylglucosamine)-L-ala-D-glu-meso-2,6-diaminopimeloyl-D-ala-D-ala [cytosol] => 2 H+ [cytosol] + 2 Undecaprenyl diphosphate [cytosol] + Two linked disacharide pentapeptide murein units (uncrosslinked, middle of chain) [periplasm]. Murein polymerizing transglycosylase, encoded by WP_091790708.1 or WP_091792131.1.
- Two linked disacharide pentapeptide murein units (uncrosslinked, middle of chain) => D-Alanyl-D-alanine + Two disacharide linked murein units, pentapeptide corsslinked tripeptide (A2pm->A2pm) (middle of chain) in the periplasm. Murein crosslinking transpeptidase 1B:(A2pm->A2pm) (periplasm), no gene assigned.

Genes: WP_091792353.1, WP_091790708.1, WP_091792131.1

Subsystem: Murein Biosynthesis